AGORA2 Helicobacter winghamensis ATCC BAA 430: Nucleotide interconversion
Organism: Helicobacter winghamensis ATCC BAA 430
44 reactions and 24 genes.
Reactions are grouped by the subsystem they have in other AGORA2 strains.

reaction | equation | compartment | EC | gene rule | PMID
ADK1: Adenylate Kinase | AMP + ATP <-> 2 ADP | cytoplasm | 2.7.4.3 | 556267.4.945_17.peg | -
ADK3: Adentylate Kinase (GTP) | AMP + GTP <-> ADP + GDP | cytoplasm | 2.7.4.10, 2.7.4.4 | 556267.4.945_17.peg | -
ADSELK: Adenylyl-Selenate Kinase | Adenylylselenate + ATP -> 3-Phosphoadenylylselenate + ADP + H+ | cytoplasm | 2.7.1.25 | 556267.4.peg.348 or 556267.4.peg.349 or 556267.4.peg.354 | -
ADSS: Adenylosuccinate Synthase | L-aspartate + GTP + IMP -> N6-(1,2-Dicarboxyethyl)-AMP + GDP + 2 H+ + phosphate | cytoplasm | 6.3.4.4 | 556267.4.90.peg | -
BPNT: 3, 5-Bisphosphate Nucleotidase | H2O + adenosine 3,5-bismonophosphate(4-) -> AMP + phosphate | cytoplasm | 3.1.3.7, 3.1.3.97 | - | -
CYTK1: Cytidylate Kinase (CMP) | ATP + CMP <-> ADP + CDP | cytoplasm | 2.7.4.14, 2.7.4.25 | - | -
ADK5: adenylate kinase (CTP) | AMP + CTP <-> ADP + CDP | cytoplasm | - | 556267.4.945_17.peg | -
NDPK3: Nucleoside-Diphosphate Kinase (ATP:CDP) | ATP + CDP <-> ADP + CTP | cytoplasm | 2.7.4.6 | 556267.4.peg.517 | -
DCTPD2: dCTP deaminase | CTP + H2O + H+ -> Ammonium + UTP | cytoplasm | 3.5.4.13 | 556267.4.peg.553 | -
CTPS1: CTP Synthase (NH3) | ATP + Ammonium + UTP -> ADP + CTP + 2 H+ + phosphate | cytoplasm | 6.3.4.2 | 556267.4.peg.233 | -
NDPK2: Nucleoside-Diphosphate Kinase (ATP:UDP) | ATP + UDP <-> ADP + UTP | cytoplasm | 2.7.4.6 | 556267.4.517_16.peg | -
UTPATPT: Uridine triphosphate:AMP phosphotransferase | AMP + UTP <-> ADP + UDP | cytoplasm | 2.7.4.10 | 556267.4.945_17.peg | -
RNDR3: Ribonucleoside-Diphosphate Reductase (CDP) | CDP + Reduced thioredoxin -> dCDP + H2O + Oxidized thioredoxin | cytoplasm | 1.17.4.1 | 556267.4.peg.1456 or 556267.4.peg.1532 | -
ADK8: adenylate kinase (dCTP) | AMP + dCTP <-> ADP + dCDP | cytoplasm | - | 556267.4.945_17.peg | -
NDPK7: Nucleoside-Diphosphate Kinase (ATP:dCDP) | ATP + dCDP <-> ADP + dCTP | cytoplasm | 2.7.4.6 | 556267.4.peg.517 | -
DCTPD: dCTP deaminase | dCTP + H2O + H+ -> dUTP + Ammonium | cytoplasm | 3.5.4.13 | 556267.4.peg.553 | -
ADK11: adenylate kinase (dUTP) | AMP + dUTP <-> ADP + dUDP | cytoplasm | - | 556267.4.945_17.peg | -
NDPK6: Nucleoside-Diphosphate Kinase (ATP:dUDP) | ATP + dUDP <-> ADP + dUTP | cytoplasm | 2.7.4.6 | 556267.4.peg.517 | -
URIDK3: ATP:dUMP Phosphotransferase | ATP + dUMP <-> ADP + dUDP | cytoplasm | 3.2.1.18 | 556267.4.peg.739 | -
DGK1: Deoxyguanylate Kinase (dGMP:ATP) | ATP + dGMP <-> ADP + dGDP | cytoplasm | 2.7.4.12, 2.7.4.13, 2.7.4.8 | 556267.4.peg.931 | -
ADK9: adenylate kinase (dGTP) | AMP + dGTP <-> ADP + dGDP | cytoplasm | - | 556267.4.945_17.peg | -
NDPK5: Nucleoside-Diphosphate Kinase (ATP:dGDP) | ATP + dGDP <-> ADP + dGTP | cytoplasm | 2.7.4.6 | 556267.4.peg.517 | -
NTPTP1: Nucleoside triphosphate tripolyhydrolase | dGTP + H2O -> Deoxyguanosine + triphosphate(5-) | cytoplasm | 3.1.5.1 | 556267.4.peg.107 | -
ADK2: adenylate kinase (Inorganic triphosphate) | AMP + triphosphate(5-) <-> ADP + Diphosphate | cytoplasm | 2.7.4.3 | 556267.4.peg.945 | -
IMPD: IMP Dehydrogenase | H2O + IMP + NAD+ -> H+ + NADH + Xanthosine 5-phosphate | cytoplasm | 1.1.1.205 | 556267.4.700_21.peg | -
GMPS2: GMP Synthase | ATP + L-glutamine + H2O + Xanthosine 5-phosphate -> AMP + L-glutamate + GMP + 2 H+ + Diphosphate | cytoplasm | 6.3.5.2 | 556267.4.1600_17.peg | -
GK1: Guanylate Kinase (GMP:ATP) | ATP + GMP <-> ADP + GDP | cytoplasm | 2.7.4.8 | 556267.4.peg.931 | -
GK2: guanylate kinase (GMPdATP) | dATP + GMP <-> dADP + GDP | cytoplasm | 2.7.4.8 | 556267.4.peg.931 | -
ADK7: adenylate kinase (dATP) | AMP + dATP <-> ADP + dADP | cytoplasm | - | 556267.4.945_17.peg | -
NDPK8: Nucleoside-Diphosphate Kinase (ATP:dADP) | ATP + dADP <-> ADP + dATP | cytoplasm | 2.7.4.6 | 556267.4.peg.517 | -
r0345: ATP:AMP Phosphotransferase Ec:2.7.4.11 | ATP + dAMP(2-) <-> ADP + dADP | cytoplasm | 2.7.4.11 | 556267.4.peg.945 | -
NDPK1: Nucleoside-Diphosphate Kinase (ATP:GDP) | ATP + GDP <-> ADP + GTP | cytoplasm | 2.7.4.6 | 556267.4.peg.517 | -
NDPK9: Nucleoside-Diphosphate Kinase (ATP:IDP) | ATP + IDP(3-) <-> ADP + ITP(3-) | cytoplasm | 2.7.4.6 | 556267.4.peg.517 | -
PPGPPDP: guanosine-3,5-bis(diphosphate) 3-diphosphatase | H2O + Guanosine 3,5-bis(diphosphate) -> GDP + Diphosphate | cytoplasm | 3.1.7.2 | 556267.4.peg.737 | -
RNDR1: Ribonucleoside-Diphosphate Reductase (ADP) | ADP + Reduced thioredoxin -> dADP + H2O + Oxidized thioredoxin | cytoplasm | 1.17.4.1 | 556267.4.peg.1456 or 556267.4.peg.1532 | -
RNDR2: Ribonucleoside-Diphosphate Reductase (GDP) | GDP + Reduced thioredoxin -> dGDP + H2O + Oxidized thioredoxin | cytoplasm | 1.17.4.1 | 556267.4.peg.1456 or 556267.4.peg.1532 | -
RNDR4: Ribonucleoside-Diphosphate Reductase (UDP) | Reduced thioredoxin + UDP -> dUDP + H2O + Oxidized thioredoxin | cytoplasm | 1.17.4.1 | 556267.4.peg.1456 or 556267.4.peg.1532 | -
SADT: Sulfate Adenylyltransferase | ATP + H+ + sulfate -> 5-adenylyl sulfate(2-) + Diphosphate | cytoplasm | 2.7.7.4 | 556267.4.1006_4.peg or 556267.4.97_11.peg | -
ADSK: Adenylyl-Sulfate Kinase | 5-adenylyl sulfate(2-) + ATP -> ADP + H+ + Phosphoadenosine phosphosulfate | cytoplasm | 2.7.1.25 | 556267.4.348.peg or 556267.4.349.peg or 556267.4.354.peg | -
TMDSf2: thymidylate synthase  (Flavin-dependent, NAD) | dUMP + FADH2 + 5,10-Methylenetetrahydrofolate -> dTMP + FAD + 5,6,7,8-Tetrahydrofolate | cytoplasm | 2.1.1.148 | - | -
DTMPK: DTMP Kinase | ATP + dTMP -> ADP + dTDP | cytoplasm | 2.7.4.12, 2.7.4.13, 2.7.4.9 | 556267.4.peg.840 | -
ADK10: adenylate kinase (dTTP) | AMP + dTTP <-> ADP + dTDP | cytoplasm | - | 556267.4.945_17.peg | -
NDPK4: Nucleoside-Diphosphate Kinase (ATP:dTDP) | ATP + dTDP <-> ADP + dTTP | cytoplasm | 2.7.4.6 | 556267.4.peg.517 | -
UMPK: UMP Kinase | ATP + UMP <-> ADP + UDP | cytoplasm | 2.7.4.14, 2.7.4.22, 2.7.4.4 | 556267.4.peg.739 | -